Lipopolysaccharide biosynthesis in Soonwooa buanensis

Class: Bacterial outer membrane biogenesis. Proteins placed by automatic annotation (unreviewed entries).

Member: 3-deoxy-8-phosphooctulonate synthase (EC 2.5.1.55). Genes: SAMN05660477_01791 (A0A1T5F4S4)
  D-arabinose 5-phosphate + phosphoenolpyruvate + H2O = 3-deoxy-alpha-D-manno-2-octulosonate-8-phosphate + phosphate [RHEA:14053]
